EMBL GEMs Meiothermus cerbereus DSM 11376: Valine, leucine and isoleucine degradation
Organism: Meiothermus cerbereus DSM 11376
5 reactions and 2 genes.
The model file names no subsystems; reactions are grouped by the subsystem or pathway that their identifiers have in BiGG, VMH, KEGG or MetaCyc, so a group may be only a fragment of its pathway.

1. 3-hydroxyacyl-CoA dehydratase (3-hydroxyisobutyryl-CoA) (mitochondria) (ECOAH12), EC 4.2.1.17
   H2O + 2-Methylprop-2-enoyl-CoA -> (S)-3-Hydroxyisobutyryl-CoA  (cytosol)

2. 2 Methylprop 2 enoyl CoA  2 Methylbut 2 enoyl CoA (ECOAH9ir), EC 4.2.1.17
   H2O + Trans-2-Methylbut-2-enoyl-CoA <-> (S)-3-Hydroxy-2-methylbutyryl-CoA  (cytosol)

3. 3 hydroxyacyl CoA dehydrogenase  2 Methylacetoacetyl CoA (HACD9), EC 1.1.1.35
   NAD+ + (S)-3-Hydroxy-2-methylbutyryl-CoA <-> H+ + NADH + 2-Methyl-3-acetoacetyl-CoA  (cytosol)
   Genes: WP_027878476.1

4. 2-Methylacetyl-CoA thiolase (MACCOAT), EC 2.3.1.9
   CoA + 2-Methyl-3-acetoacetyl-CoA -> Acetyl-CoA + Propanoyl-CoA  (cytosol)
   Genes: WP_027878129.1

5. 2-oxoisovalerate dehydrogenase (acylating; 3-methyl-2-oxobutanoate) (OIVD2), EC 1.2.1.25
   3-Methyl-2-oxobutanoate + CoA + NAD+ -> CO2 + NADH + Isobutyryl-CoA  (cytosol)